L-histidine biosynthesis in Cristinia sonorae

Class: Amino-acid biosynthesis. Proteins placed by automatic annotation (unreviewed entries).

Sub-pathway: L-histidine from 5-phospho-alpha-D-ribose 1-diphosphate
Step 1 of 9: ATP phosphoribosyltransferase (EC 2.4.2.17). Genes: BXZ70DRAFT_1002572 (A0A8K0UFT9)
  1-(5-phospho-beta-D-ribosyl)-ATP + diphosphate = 5-phospho-alpha-D-ribose 1-diphosphate + ATP [RHEA:18473]
Step 3 of 9: phosphoribosyl-AMP cyclohydrolase (EC 3.5.4.19); phosphoribosyl-ATP diphosphatase (EC 3.6.1.31); histidinol dehydrogenase (EC 1.1.1.23). Genes: BXZ70DRAFT_886862 (A0A8K0UVU5)
  1-(5-phospho-beta-D-ribosyl)-5'-AMP + H2O = 1-(5-phospho-beta-D-ribosyl)-5-[(5-phospho-beta-D-ribosylamino)methylideneamino]imidazole-4-carboxamide [RHEA:20049]
  1-(5-phospho-beta-D-ribosyl)-ATP + H2O = 1-(5-phospho-beta-D-ribosyl)-5'-AMP + diphosphate + H(+) [RHEA:22828]
  L-histidinol + 2 NAD(+) + H2O = L-histidine + 2 NADH + 3 H(+) [RHEA:20641]
Step 4 of 9: 1-(5-phosphoribosyl)-5-[(5-phosphoribosylamino)methylideneamino]imidazole-4-carboxamide isomerase (EC 5.3.1.16). Genes: BXZ70DRAFT_1037742 (A0A8K0XTT4)
  1-(5-phospho-beta-D-ribosyl)-5-[(5-phospho-beta-D-ribosylamino)methylideneamino]imidazole-4-carboxamide = 5-[(5-phospho-1-deoxy-D-ribulos-1-ylimino)methylamino]-1-(5-phospho-beta-D-ribosyl)imidazole-4-carboxamide [RHEA:15469]
Step 5 of 9: imidazole glycerol-phosphate synthase (EC 4.3.2.10); glutaminase (EC 3.5.1.2). Genes: BXZ70DRAFT_791548 (A0A8K0URB1)
  5-[(5-phospho-1-deoxy-D-ribulos-1-ylimino)methylamino]-1-(5-phospho-beta-D-ribosyl)imidazole-4-carboxamide + L-glutamine = D-erythro-1-(imidazol-4-yl)glycerol 3-phosphate + 5-amino-1-(5-phospho-beta-D-ribosyl)imidazole-4-carboxamide + L-glutamate + H(+) [RHEA:24793]
  L-glutamine + H2O = L-glutamate + NH4(+) [RHEA:15889]
Step 6 of 9: imidazoleglycerol-phosphate dehydratase (EC 4.2.1.19). Genes: BXZ70DRAFT_1027544 (A0A8K0XUQ1)
  D-erythro-1-(imidazol-4-yl)glycerol 3-phosphate = 3-(imidazol-4-yl)-2-oxopropyl phosphate + H2O [RHEA:11040]
Step 8 of 9: histidinol-phosphatase (EC 3.1.3.15). Genes: BXZ70DRAFT_901507 (A0A8K0XKA7)
  L-histidinol phosphate + H2O = L-histidinol + phosphate [RHEA:14465]
